Lipoprotein biosynthesis (signal peptide cleavage) in Nocardia pseudobrasiliensis

Class: Protein modification. Proteins placed by automatic annotation (unreviewed entries).

Other members. Genes: lspA (DFR76_106217, A0A370I3N4)
